A KEGG organism pathway
Organism: Sideroxydans lithotrophicus (Prokaryotes > Bacteria > Betaproteobacteria > Sideroxydans)
Derived from the reference map by orthology, which does not show that the pathway is active here.

[Reaction sequence 1 (genes listed for only part of it)]
1) D-Ribulose 1,5-bisphosphate => 2-Phosphoglycolate + 3-Phospho-D-glycerate. D-Ribulose 1,5-bisphosphate + Oxygen <=> 3-Phospho-D-glycerate + 2-Phosphoglycolate (R03140, EC 4.1.1.39). Catalysed by ribulose-bisphosphate carboxylase large chain: Slit_0022, Slit_0985; ribulose-bisphosphate carboxylase small chain: Slit_0986.
2) 2-Phosphoglycolate => Glycolate. 2-Phosphoglycolate + H2O <=> Glycolate + Orthophosphate (R01334, EC 3.1.3.18). Catalysed by phosphoglycolate phosphatase: Slit_0279, Slit_1754.
3) Glycolate + Oxygen <=> Glyoxylate + Hydrogen peroxide (R00475, EC 1.1.3.15). Catalysed by glycolate dehydrogenase FAD-linked subunit: Slit_0827; glycolate dehydrogenase FAD-binding subunit: Slit_0826; glycolate dehydrogenase iron-sulfur subunit: Slit_0825.
4) Hydrogen peroxide => Oxygen. 2 Hydrogen peroxide <=> Oxygen + 2 H2O (R00009, EC 1.11.1.6). Catalysed by catalase: Slit_0713.
5) From the product of step 3: Glyoxylate + L-Glutamate => 2-Oxoglutarate + Glycine. Glycine + 2-Oxoglutarate <=> Glyoxylate + L-Glutamate (R00372, EC 2.6.1.44). Catalysed by alanine-glyoxylate transaminase / serine-glyoxylate transaminase / serine-pyruvate transaminase: Slit_0824.
- Alternative to step 5: Glyoxylate => Glycine. L-Alanine + Glyoxylate <=> Pyruvate + Glycine (R00369, EC 2.6.1.44). Catalysed by alanine-glyoxylate transaminase / serine-glyoxylate transaminase / serine-pyruvate transaminase: Slit_0824.
6) Glycine => L-Serine. 5,10-Methylenetetrahydrofolate + Glycine + H2O <=> Tetrahydrofolate + L-Serine (R00945, EC 2.1.2.1). Catalysed by glycine hydroxymethyltransferase: Slit_0650.
7) L-Serine + Glyoxylate <=> Hydroxypyruvate + Glycine (R00588, EC 2.6.1.45). Catalysed by alanine-glyoxylate transaminase / serine-glyoxylate transaminase / serine-pyruvate transaminase: Slit_0824.
8) Hydroxypyruvate => D-Glycerate. Reaction R01388 or R01392. No gene is listed for this step.
9) D-Glycerate => 3-Phospho-D-glycerate. Reaction R01514. No gene is listed for this step.
10) From the product of step 7: Glycine => Ammonia. Glycine + Tetrahydrofolate + NAD+ <=> 5,10-Methylenetetrahydrofolate + Ammonia + CO2 + NADH + H+ (R01221, EC 1.4.1.27). Catalysed by glycine cleavage system P protein (glycine dehydrogenase): Slit_2861; dihydrolipoyl dehydrogenase: Slit_2507; glycine cleavage system T protein (aminomethyltransferase): Slit_2859; glycine cleavage system H protein: Slit_2860.

[Reaction sequence 2 (genes listed for only part of it)]
1) Acetyl-CoA + Oxaloacetate <=> Citrate. Citrate + CoA <=> Acetyl-CoA + H2O + Oxaloacetate (R00351, EC 2.3.3.1, 2.3.3.5). Catalysed by citrate synthase: Slit_1836; 2-methylcitrate synthase: Slit_1189.
2) Citrate <=> cis-Aconitate. Citrate <=> cis-Aconitate + H2O (R01325, EC 4.2.1.3). Catalysed by aconitate hydratase A / 2-methylisocitrate dehydratase: Slit_1305.
3) cis-Aconitate <=> Isocitrate. Isocitrate <=> cis-Aconitate + H2O (R01900, EC 4.2.1.3). Catalysed by aconitate hydratase A / 2-methylisocitrate dehydratase: Slit_1305.
4) Isocitrate => Glyoxylate. Reaction R00479. No gene is listed for this step.
5) Acetyl-CoA + Glyoxylate => (S)-Malate. Reaction R00472 or R00473 then R10612. No gene is listed for this step.
6) (S)-Malate <=> Oxaloacetate. (S)-Malate + NAD+ <=> Oxaloacetate + NADH + H+ (R00342, EC 1.1.1.37). Catalysed by malate dehydrogenase: Slit_1842.

[Further reactions]
- Glycolate => Glyoxylate. Glycolate + Acceptor <=> Glyoxylate + Reduced acceptor (R00476, EC 1.1.99.14). Catalysed by glycolate dehydrogenase FAD-linked subunit: Slit_0827; glycolate dehydrogenase FAD-binding subunit: Slit_0826; glycolate dehydrogenase iron-sulfur subunit: Slit_0825.
- L-Glutamate => L-Glutamine. ATP + L-Glutamate + Ammonia <=> ADP + Orthophosphate + L-Glutamine (R00253, EC 6.3.1.2). Catalysed by glutamine synthetase: Slit_0094, Slit_2923.
- D-Glycerate => 2-Phospho-D-glycerate. D-Glycerate + ATP <=> 2-Phospho-D-glycerate + ADP (R08572, EC 2.7.1.165). Catalysed by glycerate 2-kinase: Slit_1785.
- Acetate => Acetyl-CoA. ATP + Acetate + CoA <=> AMP + Diphosphate + Acetyl-CoA (R00235, EC 6.2.1.1). Catalysed by acetyl-CoA synthetase: Slit_1976.
- N-Formylderivatives => Formate. 10-Formyltetrahydrofolate + H2O <=> Formate + Tetrahydrofolate (R00944, EC 3.5.1.10). Catalysed by formyltetrahydrofolate deformylase: Slit_0071.

[Compounds on the reference map, across all species]
Oxygen; CO2; Ammonia; Pyruvate; Acetyl-CoA; L-Glutamate; 2-Oxoglutarate; Hydrogen peroxide; Acetate; Oxaloacetate; Glycine; Succinate; Glyoxylate; L-Aspartate; Formate; L-Glutamine; L-Serine; Succinyl-CoA; Propanoyl-CoA; Glycerone phosphate; Butanoyl-CoA; (S)-Malate; Citrate; Glycolate; Hydroxypyruvate; 3-Phospho-D-glycerate; Oxalate; D-Glycerate; Glycolaldehyde; Isocitrate; Oxalyl-CoA; Acetoacetyl-CoA; cis-Aconitate; meso-Tartaric acid; 2-Phospho-D-glycerate; (S)-Methylmalonyl-CoA; Formyl-CoA; Crotonoyl-CoA; Pentanoyl-CoA; (R,R)-Tartaric acid; Dihydroxyfumarate; 2-Phosphoglycolate; 4-Hydroxy-2-oxoglutarate; 2-Hydroxy-3-oxopropanoate; D-Ribulose 1,5-bisphosphate; (R)-Methylmalonyl-CoA; Ethylene glycol; Mesaconate; 3-Ethylmalate; 3-Oxalomalate; 3-Propylmalate; Formyl phosphate; 2-Hydroxy-3-oxoadipate; 2-Hydroxy-3-oxosuccinate; trans-2,3-Epoxysuccinate; (R)-3-Hydroxybutanoyl-CoA; L-threo-3-Methylaspartate; L-Malyl-CoA; Iminoaspartate; L-erythro-3-Methylmalyl-CoA; 2-Methylfumaryl-CoA; N-Formylderivatives; (2S)-Ethylmalonyl-CoA; (2S)-Methylsuccinyl-CoA; D-erythro-3-Hydroxyaspartate; (2R)-Ethylmalonyl-CoA; D-Ribulose 1-phosphate

This pathway is Glyoxylate and dicarboxylate metabolism - Sideroxydans lithotrophicus.
KEGG pathway slt00630
Class: Metabolism > Carbohydrate metabolism

[Modules complete in this genome]
- Glycine cleavage system (M00621)

[Related pathways]
- Glycolysis / Gluconeogenesis; Citrate cycle (TCA cycle); Pentose phosphate pathway; Fatty acid degradation; Purine metabolism; Alanine, aspartate and glutamate metabolism; Glycine, serine and threonine metabolism; Cysteine and methionine metabolism; Pyruvate metabolism; Carbon fixation by Calvin cycle; Vitamin B6 metabolism; Nitrogen metabolism
